A KEGG organism pathway
Organism: Sulfolobus sp. E11-6 (Prokaryotes > Archaea > Thermoproteota > Sulfolobus)
The steps and any description are KEGG's general ones. This genome's genes are matched to them by orthology.

[Reactions]
- trans-Cinnamate => cis-3-(3-Carboxyethenyl)-3,5-cyclohexadiene-1,2-diol. trans-Cinnamate + Oxygen + NADH + H+ <=> cis-3-(3-Carboxyethenyl)-3,5-cyclohexadiene-1,2-diol + NAD+ (R06783, EC 1.14.12.19). Catalysed by 3-phenylpropionate/trans-cinnamate dioxygenase ferredoxin reductase component: GFS33_07570, GFS33_07705.
- 5-Carboxy-2-pentenoyl-CoA => (3S)-3-Hydroxyadipyl-CoA. 5-Carboxy-2-pentenoyl-CoA + H2O <=> (3S)-3-Hydroxyadipyl-CoA (R06942, EC 4.2.1.17). Catalysed by enoyl-CoA hydratase: GFS33_06140.
- Phenylpropanoate => cis-3-(Carboxy-ethyl)-3,5-cyclo-hexadiene-1,2-diol. Phenylpropanoate + Oxygen + NADH + H+ <=> cis-3-(Carboxy-ethyl)-3,5-cyclo-hexadiene-1,2-diol + NAD+ (R06782, EC 1.14.12.19). Catalysed by 3-phenylpropionate/trans-cinnamate dioxygenase ferredoxin reductase component: GFS33_07570, GFS33_07705.
- Phenylacetyl-CoA => Phenylacetic acid. Phenylacetyl-CoA + H2O <=> Phenylacetic acid + CoA (R09840, EC 3.1.2.-). Catalysed by acyl-CoA thioesterase: GFS33_06150.
- Phenylpyruvate <=> L-Phenylalanine. L-Phenylalanine + 2-Oxoglutarate <=> Phenylpyruvate + L-Glutamate (R00694, EC 2.6.1.1, 2.6.1.9). Catalysed by aspartate aminotransferase: GFS33_12825; histidinol-phosphate aminotransferase: hisC (GFS33_00540), GFS33_01130.
- 2-Phenylacetamide => Phenylacetic acid. 2-Phenylacetamide + H2O <=> Phenylacetic acid + Ammonia (R02540, EC 3.5.1.4). Catalysed by amidase: GFS33_07940.

The pathway described above: Phenylalanine metabolism - Sulfolobus sp. E11-6
KEGG pathway sulo00360
Class: Metabolism > Amino acid metabolism
